(S)-3-hydroxy-3-methylglutaryl-CoA degradation in Dendrobium catenatum

Class: Metabolic intermediate metabolism. Proteins placed by automatic annotation (unreviewed entries).

Sub-pathway: acetoacetate from (S)-3-hydroxy-3-methylglutaryl-CoA
Step 1 of 1: hydroxymethylglutaryl-CoA lyase (EC 4.1.3.4). Genes: HMGCL (MA16_Dca023307, A0A2I0WE08), HMGCL (MA16_Dca022942, A0A2I0XFR1)
  (3S)-3-hydroxy-3-methylglutaryl-CoA = acetoacetate + acetyl-CoA [RHEA:24404]
